Organism: Vaccinium macrocarpon
Source: MapMan bin assignment (PLAZA 5.0)

Heavy metal (3):
vmacro03072, vmacro20155, vmacro11863

Arsenic (12):
vmacro02687, vmacro02688, vmacro03143, vmacro03402, vmacro03403, vmacro07073, vmacro07304, vmacro20077, vmacro20078, vmacro20501, vmacro22142, vmacro23038

MapMan bin: External stimuli response > toxic compounds
Identifier: 26.7
Parent bin: External stimuli response
Child terms with annotated genes: External stimuli response > toxic compounds > heavy metal (3); External stimuli response > toxic compounds > arsenic (12)
